Organism: Gallibacterium salpingitidis. Proteins placed by automatic annotation (unreviewed entries).

Member: glycerol-3-phosphate dehydrogenase [NAD(P)(+)] (EC 1.1.1.94); glycerol-3-phosphate dehydrogenase (NAD(+)) (EC 1.1.1.8). Genes: gpsA (QS62_11175, A0A1A7NLJ1)
  sn-glycerol 3-phosphate + NAD(+) = dihydroxyacetone phosphate + NADH + H(+) [RHEA:11092]
  sn-glycerol 3-phosphate + NADP(+) = dihydroxyacetone phosphate + NADPH + H(+) [RHEA:11096]

Pathway: glycerophospholipid metabolism (membrane lipid metabolism) in Gallibacterium salpingitidis.
